Nutrient uptake > nitrogen assimilation > nitrate uptake system > nitrate transporter (NRT2)
Ananas comosus, MapMan bin assignment (PLAZA 5.0)

Identifier: 25.1.2.5
Parent bin: Nutrient uptake > nitrogen assimilation > nitrate uptake system

Genes assigned to this bin (3):
- LOC109717511 (probable high-affinity nitrate transporter 2.4)
- Aco010201
- LOC109716894 (high-affinity nitrate transporter 2.3-like)
